Nucleotide excision repair - Acinonyx jubatus (cheetah)
KEGG pathway aju03420
Organism: Acinonyx jubatus (cheetah) (Eukaryotes > Animals > Mammals > Carnivora)
Derived from the reference map by orthology, which does not show that the pathway is active here.
Class: Genetic Information Processing > Replication and repair

Nucleotide excision repair (NER) is a mechanism to recognize and repair bulky DNA damage caused by compounds, environmental carcinogens, and exposure to UV-light. In humans hereditary defects in the NER pathway are linked to at least three diseases: xeroderma pigmentosum (XP), Cockayne syndrome (CS), and trichothiodystrophy (TTD). The repair of damaged DNA involves at least 30 polypeptides within two different sub-pathways of NER known as transcription-coupled repair (TCR-NER) and global genome repair (GGR-NER). TCR refers to the expedited repair of lesions located in the actively transcribed strand of genes by RNA polymerase II (RNAP II). In GGR-NER the first step of damage recognition involves XPC-hHR23B complex together with XPE complex (in prokaryotes, uvrAB complex). The following steps of GGR-NER and TCR-NER are similar.

Genes:
* CDK7 (106977073): cyclin-dependent kinase 7 isoform X8 [K02202; EC 2.7.11.22, 2.7.11.23]
* POLE (106985893): DNA polymerase epsilon catalytic subunit A isoform X1 [K02324; EC 2.7.7.7]
* POLE2 (106985092): DNA polymerase epsilon subunit 2 isoform X1 [K02325; EC 2.7.7.7]
* POLE3 (106978405): DNA polymerase epsilon subunit 3 [K02326; EC 2.7.7.7]
* POLD1 (106983129): DNA polymerase delta catalytic subunit [K02327; EC 2.7.7.7]
* POLD2 (106968207): DNA polymerase delta subunit 2 [K02328]
* POLR2A (106972432): DNA-directed RNA polymerase II subunit RPB1 [K03006; EC 2.7.7.6]
* 106965311: LOW QUALITY PROTEIN: DNA-directed RNA polymerases I, II, and III subunit RPABC5 [K03007]
* POLR2L (113596797): DNA-directed RNA polymerases I, II, and III subunit RPABC5 [K03007]
* POLR2J (106980698): DNA-directed RNA polymerase II subunit RPB11-a [K03008]
* POLR2K (106980060): DNA-directed RNA polymerases I, II, and III subunit RPABC4 [K03009]
* POLR2B (106971661): DNA-directed RNA polymerase II subunit RPB2 [K03010; EC 2.7.7.6]
* POLR2C (106977005): DNA-directed RNA polymerase II subunit RPB3 [K03011]
* POLR2D (106966414): DNA-directed RNA polymerase II subunit RPB4 [K03012]
* POLR2E (106978086): DNA-directed RNA polymerases I, II, and III subunit RPABC1 [K03013]
* POLR2F (106981076): DNA-directed RNA polymerases I, II, and III subunit RPABC2 [K03014]
* POLR2G (106981683): DNA-directed RNA polymerase II subunit RPB7 [K03015]
* POLR2H (106983811): DNA-directed RNA polymerases I, II, and III subunit RPABC3 isoform X1 [K03016]
* POLR2I (106974708): DNA-directed RNA polymerase II subunit RPB9 isoform X1 [K03017]
* GTF2H1 (106987482): general transcription factor IIH subunit 1 [K03141]
* 106977079: general transcription factor IIH subunit 2 [K03142]
* GTF2H3 (106978344): general transcription factor IIH subunit 3 isoform X1 [K03143]
* GTF2H4 (106966622): general transcription factor IIH subunit 4 isoform X1 [K03144]
* POLD3 (106977982): DNA polymerase delta subunit 3 [K03504]
* POLD4 (106971184): DNA polymerase delta subunit 4 [K03505]
* POLE4 (113603156): DNA polymerase epsilon subunit 4 isoform X2 [K03506; EC 2.7.7.7]
* RBX1 (113602716): E3 ubiquitin-protein ligase RBX1 [K03868; EC 2.3.2.32]
* PCNA (106980177): proliferating cell nuclear antigen [K04802]
* CCNH (106978597): cyclin-H isoform X1 [K06634]
* RPA1 (106983213): replication factor A1 [K07466]
* DDB2 (106978021): DNA damage-binding protein 2 isoform X2 [K10140]
* ERCC8 (106976392): DNA excision repair protein ERCC-8 isoform X1 [K10570]
* CUL4B (106986119): cullin-4B isoform X2 [K10609]
* CUL4A (106986708): cullin-4A [K10609]
* DDB1 (106977885): DNA damage-binding protein 1 isoform X1 [K10610]
* RPA2 (106977538): replication factor A2 [K10739]
* RPA3 (106970017): replication factor A3 [K10740]
* LIG1 (106984824): DNA ligase 1 isoform X5 [K10747; EC 6.5.1.1, 6.5.1.6, 6.5.1.7]
* RFC1 (106985075): replication factor C subunit 1 [K10754]
* XPC (106978650): xeroderma pigmentosum group C-complementing protein [K10838]
* RAD23B (106976727): UV excision repair protein RAD23 homolog B [K10839]
* CETN2 (106971242): centrin-2 [K10840]
* ERCC6 (106989520): DNA excision repair protein ERCC-6 [K10841]
* MNAT1 (106974578): CDK-activating kinase assembly factor MAT1 isoform X1 [K10842]
* ERCC3 (106966379): general transcription and DNA repair factor IIH helicase subunit XPB [K10843; EC 5.6.2.4]
* ERCC2 (106973598): general transcription and DNA repair factor IIH helicase subunit XPD isoform X1 [K10844; EC 5.6.2.3]
* GTF2H5 (106982684): general transcription factor IIH subunit 5 [K10845]
* BIVM (106983034): DNA excision repair protein ERCC-5 [K10846]
* XPA (106981243): DNA-repair protein complementing XP-A cells [K10847]
* ERCC4 (106970569): DNA excision repair protein ERCC-4 [K10848; EC 3.1.-.-]
* ERCC1 (106973646): DNA excision repair protein ERCC-1 [K10849]
* POLR2M (106973765): protein GRINL1A [K21987]
* UVSSA (106978847): UV-stimulated scaffold protein A [K23720]
